Pentose phosphate pathway in Mesorhizobium metallidurans STM 2683

Class: Carbohydrate degradation. Proteins placed by automatic annotation (unreviewed entries).

Sub-pathway: D-ribose 5-phosphate from D-ribulose 5-phosphate (non-oxidative stage)
Step 1 of 1: ribose-5-phosphate isomerase (EC 5.3.1.6). Genes: rpiA (MESS2_440020, M5ESB8)
  aldehydo-D-ribose 5-phosphate = D-ribulose 5-phosphate [RHEA:14657]

Sub-pathway: D-glyceraldehyde 3-phosphate and beta-D-fructose 6-phosphate from D-ribose 5-phosphate and D-xylulose 5-phosphate (non-oxidative stage)
Step 2 of 3: transaldolase (EC 2.2.1.2). Genes: tal (MESS2_1350009, M5EKJ8)
  D-sedoheptulose 7-phosphate + D-glyceraldehyde 3-phosphate = D-erythrose 4-phosphate + beta-D-fructose 6-phosphate [RHEA:17053]

Sub-pathway: D-ribulose 5-phosphate from D-glucose 6-phosphate (oxidative stage)
Step 1 of 3: glucose-6-phosphate dehydrogenase (NADP(+)) (EC 1.1.1.49); glucose-6-phosphate dehydrogenase [NAD(P)(+)] (EC 1.1.1.363). Genes: zwf (MESS2_1300042, M5EJG6), zwf (MESS2_760108, M5F9I9)
  D-glucose 6-phosphate + NADP(+) = 6-phospho-D-glucono-1,5-lactone + NADPH + H(+) [RHEA:15841]
Step 2 of 3: 6-phosphogluconolactonase (EC 3.1.1.31). Genes: pgl (MESS2_760109, M5EWF4)
  6-phospho-D-glucono-1,5-lactone + H2O = 6-phospho-D-gluconate + H(+) [RHEA:12556]
Step 3 of 3: phosphogluconate dehydrogenase (NADP(+)-dependent, decarboxylating) (EC 1.1.1.44). Genes: gnd (MESS2_1530020, M5ELW2)
  6-phospho-D-gluconate + NADP(+) = D-ribulose 5-phosphate + CO2 + NADPH [RHEA:10116]

Not placed at a step:
Other members. Genes: MESS2_1300043 (M5EK79)
